Regulon: Phvul.009G029600 targets
Species: Phaseolus vulgaris
Database: PlantRegMap
Method: promoter motif matches that lie in conserved elements or pass the FunTFBS conservation filter

Targets with a functional binding site (FunTFBS) (88):
Phvul.007G012000 Phvul.004G072000 Phvul.002G067300 Phvul.006G047600 Phvul.001G259100 Phvul.002G006300 Phvul.011G193700 Phvul.010G117100 Phvul.002G151100 Phvul.008G222400 Phvul.004G082700 Phvul.010G111200 Phvul.002G161100 Phvul.002G042800 Phvul.001G007200 Phvul.002G126400 Phvul.009G068600 Phvul.007G089600 Phvul.004G102200 Phvul.004G096800 Phvul.010G084400 Phvul.001G025400 Phvul.005G111200 Phvul.008G018200 Phvul.006G069300
Phvul.009G084800 Phvul.001G222900 Phvul.007G027000 Phvul.006G151900 Phvul.010G004500 Phvul.005G036000 Phvul.003G108200 Phvul.005G020700 Phvul.009G252200 Phvul.001G190700 Phvul.001G196100 Phvul.004G082600 Phvul.001G064800 Phvul.001G094000 Phvul.005G099700 Phvul.008G018100 Phvul.002G197400 Phvul.002G151600 Phvul.003G119100 Phvul.009G178900 Phvul.001G161900 Phvul.009G184300 Phvul.006G102900 Phvul.005G022100 Phvul.003G047700
Phvul.006G049400 Phvul.008G020200 Phvul.003G232400 Phvul.011G171800 Phvul.002G278000 Phvul.001G172400 Phvul.008G029700 Phvul.009G005300 Phvul.009G131500 Phvul.009G239100 Phvul.002G267800 Phvul.009G182500 Phvul.003G170400 Phvul.005G042800 Phvul.001G101300 Phvul.001G266100 Phvul.005G042500 Phvul.004G071200 Phvul.003G158500 Phvul.003G216500 Phvul.001G019600 Phvul.003G259700 Phvul.009G028900 Phvul.003G098700 Phvul.001G242500
Phvul.002G265800 Phvul.002G285700 Phvul.001G157600 Phvul.007G094600 Phvul.002G147300 Phvul.007G232800 Phvul.002G293200 Phvul.007G035100 Phvul.008G116600 Phvul.003G037200 Phvul.011G110500 Phvul.001G166500 Phvul.002G149200

Targets with a motif in a conserved element (301):
Phvul.001G000500, Phvul.001G001500, Phvul.001G009800, Phvul.001G022200, Phvul.001G022300, Phvul.001G047200, Phvul.001G053400, Phvul.001G063400, Phvul.001G063700, Phvul.001G067200, Phvul.001G080900, Phvul.001G088200, Phvul.001G094800, Phvul.001G094900, Phvul.001G100200, Phvul.001G101100, Phvul.001G110200, Phvul.001G119900, Phvul.001G124100, Phvul.001G136700, Phvul.001G137100, Phvul.001G137700, Phvul.001G138600, Phvul.001G148200, Phvul.001G160700,
Phvul.001G171100, Phvul.001G173600, Phvul.001G174200, Phvul.001G177600, Phvul.001G190400, Phvul.001G192400, Phvul.001G210000, Phvul.001G216600, Phvul.001G216700, Phvul.001G228000, Phvul.001G230500, Phvul.001G244600, Phvul.001G250100, Phvul.001G264100, Phvul.001G266600, Phvul.002G007700, Phvul.002G021300, Phvul.002G024200, Phvul.002G024500, Phvul.002G026700, Phvul.002G028900, Phvul.002G033900, Phvul.002G046800, Phvul.002G057500, Phvul.002G062600,
Phvul.002G085900, Phvul.002G122800, Phvul.002G143900, Phvul.002G146500, Phvul.002G158600, Phvul.002G175000, Phvul.002G176300, Phvul.002G178300, Phvul.002G186200, Phvul.002G209200, Phvul.002G216100, Phvul.002G241200, Phvul.002G259100, Phvul.002G261100, Phvul.002G273300, Phvul.002G275000, Phvul.002G283800, Phvul.002G297600, Phvul.002G302600, Phvul.002G304200, Phvul.002G320400, Phvul.002G321900, Phvul.003G008100, Phvul.003G016100, Phvul.003G028000,
Phvul.003G030900, Phvul.003G037000, Phvul.003G053700, Phvul.003G065300, Phvul.003G085700, Phvul.003G089800, Phvul.003G097500, Phvul.003G099000, Phvul.003G106500, Phvul.003G115800, Phvul.003G116100, Phvul.003G139700, Phvul.003G156600, Phvul.003G162700, Phvul.003G176500, Phvul.003G180300, Phvul.003G203700, Phvul.003G216200, Phvul.003G225200, Phvul.003G225300, Phvul.003G233800, Phvul.003G234600, Phvul.003G239500, Phvul.003G267900, Phvul.003G274600,
Phvul.003G283100, Phvul.003G283800, Phvul.003G294400, Phvul.004G002000, Phvul.004G034800, Phvul.004G046500, Phvul.004G067900, Phvul.004G092800, Phvul.004G097800, Phvul.004G109900, Phvul.004G143600, Phvul.004G147800, Phvul.004G156300, Phvul.004G172200, Phvul.005G017000, Phvul.005G020100, Phvul.005G021200, Phvul.005G024000, Phvul.005G027500, Phvul.005G030800, Phvul.005G033200, Phvul.005G042400, Phvul.005G044900, Phvul.005G054300, Phvul.005G054400,
Phvul.005G084000, Phvul.005G088500, Phvul.005G107100, Phvul.005G115300, Phvul.005G120700, Phvul.005G141100, Phvul.005G164800, Phvul.005G165300, Phvul.005G169600, Phvul.005G176600, Phvul.006G014200, Phvul.006G021000, Phvul.006G024100, Phvul.006G030200, Phvul.006G030300, Phvul.006G034100, Phvul.006G048400, Phvul.006G058800, Phvul.006G059600, Phvul.006G074500, Phvul.006G080900, Phvul.006G096800, Phvul.006G106100, Phvul.006G107400, Phvul.006G120400,
Phvul.006G136600, Phvul.006G148000, Phvul.006G152600, Phvul.006G157500, Phvul.006G175400, Phvul.006G178200, Phvul.006G180400, Phvul.006G182900, Phvul.006G183100, Phvul.006G183300, Phvul.006G197700, Phvul.006G199500, Phvul.006G221300, Phvul.007G008200, Phvul.007G014300, Phvul.007G015200, Phvul.007G025400, Phvul.007G027500, Phvul.007G028200, Phvul.007G037300, Phvul.007G053500, Phvul.007G054700, Phvul.007G066500, Phvul.007G101900, Phvul.007G107100,
Phvul.007G121500, Phvul.007G135700, Phvul.007G146700, Phvul.007G146800, Phvul.007G156500, Phvul.007G162900, Phvul.007G169300, Phvul.007G184400, Phvul.007G189900, Phvul.007G192000, Phvul.007G209700, Phvul.007G210500, Phvul.007G211300, Phvul.007G224200, Phvul.007G225100, Phvul.007G248000, Phvul.007G261000, Phvul.007G267500, Phvul.007G277300, Phvul.008G000900, Phvul.008G010300, Phvul.008G027800, Phvul.008G034900, Phvul.008G043000, Phvul.008G051600,
Phvul.008G053400, Phvul.008G056200, Phvul.008G061000, Phvul.008G062000, Phvul.008G070400, Phvul.008G090000, Phvul.008G090100, Phvul.008G101800, Phvul.008G107400, Phvul.008G107800, Phvul.008G113900, Phvul.008G119300, Phvul.008G137500, Phvul.008G172700, Phvul.008G179300, Phvul.008G190700, Phvul.008G210700, Phvul.008G230600, Phvul.008G231900, Phvul.008G232500, Phvul.008G251200, Phvul.008G255700, Phvul.008G289800, Phvul.008G290000, Phvul.008G290100,
Phvul.009G014400, Phvul.009G020600, Phvul.009G025200, Phvul.009G026000, Phvul.009G028700, Phvul.009G040500, Phvul.009G041500, Phvul.009G053700, Phvul.009G056800, Phvul.009G058500, Phvul.009G063200, Phvul.009G064800, Phvul.009G074600, Phvul.009G074700, Phvul.009G075200, Phvul.009G083000, Phvul.009G093600, Phvul.009G094200, Phvul.009G101200, Phvul.009G107600, Phvul.009G112800, Phvul.009G116000, Phvul.009G121300, Phvul.009G121500, Phvul.009G121800,
Phvul.009G144200, Phvul.009G148300, Phvul.009G158100, Phvul.009G166100, Phvul.009G168000, Phvul.009G186900, Phvul.009G194400, Phvul.009G203100, Phvul.009G216800, Phvul.009G252300, Phvul.010G002900, Phvul.010G012200, Phvul.010G050900, Phvul.010G071100, Phvul.010G080700, Phvul.010G086600, Phvul.010G092100, Phvul.010G108400, Phvul.010G128800, Phvul.010G130800, Phvul.010G138200, Phvul.010G158800, Phvul.010G162200, Phvul.011G003900, Phvul.011G029500,
Phvul.011G032600, Phvul.011G034800, Phvul.011G042800, Phvul.011G056800, Phvul.011G062200, Phvul.011G064500, Phvul.011G065600, Phvul.011G071500, Phvul.011G080600, Phvul.011G092900, Phvul.011G113900, Phvul.011G120900, Phvul.011G121000, Phvul.011G124500, Phvul.011G142300, Phvul.011G146600, Phvul.011G148500, Phvul.011G150500, Phvul.011G150600, Phvul.011G171100, Phvul.011G174000, Phvul.011G177600, Phvul.011G182000, Phvul.011G182100, Phvul.011G211500,
Phvul.011G215900
